Sphingolipid metabolism in Saccharomyces kudriavzevii IFO 1802

Class: Lipid metabolism. Proteins placed by automatic annotation (unreviewed entries).

Member: 3-dehydrosphinganine reductase (EC 1.1.1.102). Genes: YBR265W (SKUD_206408, J5RWW0)
  sphinganine + NADP(+) = 3-oxosphinganine + NADPH + H(+) [RHEA:22640]
